A KEGG organism pathway
Organism: Pseudomonas agarici (Prokaryotes > Bacteria > other Gammaproteobacteria > Pseudomonas)
Genes are placed on KEGG's reference pathway by orthology. The organism may not use every step.
Only part of this genome's gene assignments is listed here.

## Genes
- sbcB (AWM79_11890): exodeoxyribonuclease I [K01141; EC 3.1.11.1]
- AWM79_21295: DNA ligase (NAD(+)) LigA [K01972; EC 6.5.1.2]
- AWM79_04225: DNA polymerase III subunit alpha [K02337; EC 2.7.7.7]
- AWM79_07605: DNA polymerase III subunit epsilon [K02342; EC 2.7.7.7]
- AWM79_21495: transposase [K02342; EC 2.7.7.7]
- mutL (AWM79_19635): DNA mismatch repair protein MutL [K03572]
- uvrD (AWM79_13905): ATP-dependent DNA helicase UvrD/PcrA/SRS2 [K03657; EC 5.6.2.4]
- AWM79_03940: single-stranded-DNA-specific exonuclease RecJ [K07462; EC 3.1.-.-]

The pathway described above: Mismatch repair - Pseudomonas agarici
KEGG pathway pagb03430
Class: Genetic Information Processing > Replication and repair
